LRP8
Organism: Gallus gallus
Protein name: Low-density lipoprotein receptor-related protein 8

Ligands in cell-cell communication lists:
CLU: listed by ConnectomeDB2025; inferred from the human pair; PMID 24381170
RELN (Reelin (Fragment)): listed by ConnectomeDB2025; inferred from the human pair; PMID 10571240, 12167620, 12670700, 12899622
SELENOP1: listed by ConnectomeDB2025; inferred from the human pair; PMID 37435859
SPON1 (Spondin-1): listed by ConnectomeDB2025; inferred from the human pair; PMID 21488757